Flavobacterium_sp_S1_bc01_testmultiplegenomes (TheMEMOLab/SalmonMicrobialGenomeAtlas_SMGA): Purine catabolism
Organism: Flavobacterium sp. S1
8 reactions and 8 genes.

1. Adenosine Deaminase, EC 3.5.4.4
   Adenosine + H2O + H+ -> Inosine + Ammonium  (cytosol)
   Genes: Flavobacterium_sp._S1_bc01__testmultiplegenomes.RAST.CDS.2741

2. Purine-Nucleoside Phosphorylase (Inosine), EC 2.4.2.1, 2.4.2.15
   Inosine + phosphate <-> Hypoxanthine + alpha-D-Ribose 1-phosphate  (cytosol)
   Genes: Flavobacterium_sp._S1_bc01__testmultiplegenomes.RAST.CDS.3373 or Flavobacterium_sp._S1_bc01__testmultiplegenomes.RAST.CDS.643

3. Purine-Nucleoside Phosphorylase (Deoxyinosine), EC 2.4.2.1, 2.4.2.4
   Deoxyinosine + phosphate <-> 2-Deoxy-D-ribose 1-phosphate + Hypoxanthine  (cytosol)
   Genes: Flavobacterium_sp._S1_bc01__testmultiplegenomes.RAST.CDS.643 or Flavobacterium_sp._S1_bc01__testmultiplegenomes.RAST.CDS.3373

4. Purine-Nucleoside Phosphorylase (Deoxyadenosine), EC 2.4.2.1
   2-deoxyadenosine + phosphate <-> 2-Deoxy-D-ribose 1-phosphate + Adenine  (cytosol)
   Genes: Flavobacterium_sp._S1_bc01__testmultiplegenomes.RAST.CDS.3373 or Flavobacterium_sp._S1_bc01__testmultiplegenomes.RAST.CDS.643

5. Purine-Nucleoside Phosphorylase (Deoxyguanosine), EC 2.4.2.1, 2.4.2.4
   Deoxyguanosine + phosphate <-> 2-Deoxy-D-ribose 1-phosphate + Guanine  (cytosol)
   Genes: Flavobacterium_sp._S1_bc01__testmultiplegenomes.RAST.CDS.3373 or Flavobacterium_sp._S1_bc01__testmultiplegenomes.RAST.CDS.643

6. Purine-Nucleoside Phosphorylase (Guanosine), EC 2.4.2.1, 2.4.2.15
   Guanosine + phosphate <-> Guanine + alpha-D-Ribose 1-phosphate  (cytosol)
   Genes: Flavobacterium_sp._S1_bc01__testmultiplegenomes.RAST.CDS.643 or Flavobacterium_sp._S1_bc01__testmultiplegenomes.RAST.CDS.3373

7. 5-Nucleotidase (IMP), EC 3.1.3.5, 3.1.3.99
   H2O + IMP -> Inosine + phosphate  (cytosol)
   Genes: Flavobacterium_sp._S1_bc01__testmultiplegenomes.RAST.CDS.1059 or (Flavobacterium_sp._S1_bc01__testmultiplegenomes.RAST.CDS.2758 or Flavobacterium_sp._S1_bc01__testmultiplegenomes.RAST.CDS.2757) or Flavobacterium_sp._S1_bc01__testmultiplegenomes.RAST.CDS.2382

8. Guanosine 5-Triphosphate Pyrophosphohydrolase
   GTP + H2O -> GMP + H+ + Diphosphate  (cytosol)
   Genes: Flavobacterium_sp._S1_bc01__testmultiplegenomes.RAST.CDS.2630

Genes: Flavobacterium_sp._S1_bc01__testmultiplegenomes.RAST.CDS.2741, Flavobacterium_sp._S1_bc01__testmultiplegenomes.RAST.CDS.1059, Flavobacterium_sp._S1_bc01__testmultiplegenomes.RAST.CDS.2758, Flavobacterium_sp._S1_bc01__testmultiplegenomes.RAST.CDS.2757, Flavobacterium_sp._S1_bc01__testmultiplegenomes.RAST.CDS.2382, Flavobacterium_sp._S1_bc01__testmultiplegenomes.RAST.CDS.3373, Flavobacterium_sp._S1_bc01__testmultiplegenomes.RAST.CDS.643, Flavobacterium_sp._S1_bc01__testmultiplegenomes.RAST.CDS.2630